# Cellular respiration

Organism: Prasinoderma coloniale
Source: MapMan bin assignment (PLAZA 5.0)

Cellular respiration > glycolysis (8):
PRCOL_00001300, PRCOL_00003029, PRCOL_00006080, PRCOL_00003122, PRCOL_00004659, PRCOL_00001503, PRCOL_00002261, PRCOL_00004833

Cellular respiration > pyruvate oxidation (7):
PRCOL_00001327 PRCOL_00002658 PRCOL_00002805 PRCOL_00003595 PRCOL_00005279 PRCOL_00006115 PRCOL_00006564

Cellular respiration > tricarboxylic acid cycle (14):
- PRCOL_00005432
- PRCOL_00002099
- PRCOL_00006943
- PRCOL_00006893
- PRCOL_00000918
- PRCOL_00002149
- PRCOL_00005650
- PRCOL_00003035
- PRCOL_00003706
- PRCOL_00006115
- PRCOL_00000620
- PRCOL_00004317
- PRCOL_00003953
- PRCOL_00001005

Cellular respiration > oxidative phosphorylation (62):
- PRCOL_00000027
- PRCOL_00000259
- PRCOL_00000346
- PRCOL_00000415
- PRCOL_00000458
- PRCOL_00000467
- PRCOL_00000595
- PRCOL_00000735
- PRCOL_00000946
- PRCOL_00000960
- PRCOL_00001134
- PRCOL_00001167
- PRCOL_00001312
- PRCOL_00001402
- PRCOL_00001592
- PRCOL_00001655
- PRCOL_00001693
- PRCOL_00001756
- PRCOL_00001757
- PRCOL_00001792
- PRCOL_00001803
- PRCOL_00002028
- PRCOL_00002102
- PRCOL_00002218
- PRCOL_00002240
- PRCOL_00002259
- PRCOL_00002269
- PRCOL_00002323
- PRCOL_00002544
- PRCOL_00002886
- PRCOL_00002996
- PRCOL_00003180
- PRCOL_00003291
- PRCOL_00003445
- PRCOL_00003446
- PRCOL_00003506
- PRCOL_00003927
- PRCOL_00004016
- PRCOL_00004246
- PRCOL_00004481
- PRCOL_00004983
- PRCOL_00005000
- PRCOL_00005051
- PRCOL_00005271
- PRCOL_00005737
- PRCOL_00005794
- PRCOL_00005891
- PRCOL_00006067
- PRCOL_00006069
- PRCOL_00006103
- PRCOL_00006130
- PRCOL_00006283
- PRCOL_00006369
- PRCOL_00006370
- PRCOL_00006407
- PRCOL_00006549
- PRCOL_00006689
- PRCOL_00006691
- PRCOL_00006750
- PRCOL_00006871
- PRCOL_00006894
- PRCOL_00006944

Identifier: 2
Child terms with annotated genes: Cellular respiration > glycolysis (8); Cellular respiration > pyruvate oxidation (7); Cellular respiration > tricarboxylic acid cycle (14); Cellular respiration > oxidative phosphorylation (62)
